# Monobactam biosynthesis - Corynebacterium mustelae
KEGG pathway cmv00261
Organism: Corynebacterium mustelae (Prokaryotes > Bacteria > Actinomycetota > Corynebacterium)
Genes are placed on KEGG's reference pathway by orthology. The organism may not use every step.
Class: Metabolism > Biosynthesis of other secondary metabolites

Reactions
* L-Aspartate => 4-Phospho-L-aspartate. ATP + L-Aspartate <=> ADP + 4-Phospho-L-aspartate (R00480, EC 2.7.2.4). Catalysed by aspartate kinase: lysC (CMUST_00925).
* Sulfate => Adenylyl sulfate. ATP + Sulfate <=> Diphosphate + Adenylyl sulfate (R00529, EC 2.7.7.4). Catalysed by sulfate adenylyltransferase subunit 1: CMUST_13860; sulfate adenylyltransferase subunit 2: mmcV (CMUST_13865).
* Pyruvate + L-Aspartate 4-semialdehyde => (2S,4S)-4-Hydroxy-2,3,4,5-tetrahydrodipicolinate. L-Aspartate 4-semialdehyde + Pyruvate <=> (2S,4S)-4-Hydroxy-2,3,4,5-tetrahydrodipicolinate + H2O (R10147, EC 4.3.3.7). Catalysed by 4-hydroxy-tetrahydrodipicolinate synthase: CMUST_09230, CMUST_05115.
* (2S,4S)-4-Hydroxy-2,3,4,5-tetrahydrodipicolinate => 2,3,4,5-Tetrahydrodipicolinate. 2,3,4,5-Tetrahydrodipicolinate + NAD+ + H2O <=> (2S,4S)-4-Hydroxy-2,3,4,5-tetrahydrodipicolinate + NADH + H+ (R04198, EC 1.17.1.8). Catalysed by 4-hydroxy-tetrahydrodipicolinate reductase: dapB (CMUST_09240).
* (2S,4S)-4-Hydroxy-2,3,4,5-tetrahydrodipicolinate => 2,3,4,5-Tetrahydrodipicolinate. 2,3,4,5-Tetrahydrodipicolinate + NADP+ + H2O <=> (2S,4S)-4-Hydroxy-2,3,4,5-tetrahydrodipicolinate + NADPH + H+ (R04199, EC 1.17.1.8). Catalysed by 4-hydroxy-tetrahydrodipicolinate reductase: dapB.

Other genes on the map
* asd (CMUST_00935): aspartate-semialdehyde dehydrogenase [K00133; EC 1.2.1.11]
